Organism: Erigeron canadensis
Source: MapMan bin assignment (PLAZA 5.0)

Genes assigned to this bin (1):
- ECA246G2445

MapMan bin: Nucleotide metabolism > deoxynucleotides > catabolism > deoxyuridine triphosphatase (DUT)
Identifier: 6.3.3.2
Parent bin: Nucleotide metabolism > deoxynucleotides > catabolism
